7,8-dihydroneopterin triphosphate biosynthesis in Parathermosynechococcus lividus PCC 6715

Class: Cofactor biosynthesis. Proteins placed by automatic annotation (unreviewed entries).

Sub-pathway: 7,8-dihydroneopterin triphosphate from GTP
Step 1 of 1: GTP cyclohydrolase I (EC 3.5.4.16). Genes: folE (BRW62_00130, A0A2D2PYT8)
  GTP + H2O = 7,8-dihydroneopterin 3'-triphosphate + formate + H(+) [RHEA:17473]
